Organism: Raoultella planticola
Category: Metabolite Pathway / Metabolic
Propagated by homology from SMP0002108

Reactions among these elements
1. Glyceric acid + Adenosine triphosphate => 2-Phospho-D-glyceric acid + Adenosine diphosphate + Hydrogen Ion; catalysed by glycerate kinase

Proteins
Glycerate kinase; Phosphocarrier protein HPr; Transcriptional regulator

Genes in the diagram
DN603_23420, ptsH

Compounds and other labels in the diagram
2(α-D-Mannosyl)-D-glycerate; 2-O-(6-Phospho-α-mannosyl)-D-glycerate; 2-Phospho-D-glyceric acid; Adenosine diphosphate; Adenosine triphosphate; Gluconeogenesis; Glyceric acid; Hydrogen Ion; L-Malic acid; Mannose 6-phosphate; Protein; transcriptional regulator; Water

Summary
2-O-α-Mannosyl-D-glycerate (MG; also named as Alpha-Mannosylglycerate) is an organic compound that will affect the osmosis in hyperthermophilic archaea and bacteria. In E.coli, 2-O-α-mannosyl-D-glycerate PTS permease (mngA) import MG into cell, and then phosphorylate MG to 2-O-(6-phospho-α-mannosyl)-D-glycerate by phosphocarrier protein HPr. 2-O-(6-phospho-α-mannosyl)-D-glycerate is converted to glyceric acid as well as mannose 6-phosphate by alpha-mannosidase mngB. Finally, glyceric acid is catalyzed to 2-Phospho-D-glyceric acid with ATP as energy source by Glycerate kinase 2. E.coli can't use MG as osmotic stress protection, but it can use MG as a carbon source.

Pathway: 2-O-alpha-Mannosyl-D-glycerate Degradation (SMP0488982, PW512717)